# Pyruvate metabolism - Bacillus haikouensis
KEGG pathway bhai00620
Organism: Bacillus haikouensis (Prokaryotes > Bacteria > Bacilli > Bacillus)
Genes are placed on KEGG's reference pathway by orthology. The organism may not use every step.
Class: Metabolism > Carbohydrate metabolism

## Pyruvate oxidation, pyruvate => acetyl-CoA (module M00307, complete in this genome)
Step 1: Pyruvate + Thiamin diphosphate => 2-(alpha-Hydroxyethyl)thiamine diphosphate. Pyruvate + Thiamin diphosphate <=> 2-(alpha-Hydroxyethyl)thiamine diphosphate + CO2 (R00014, EC 1.2.4.1). Catalysed by pyruvate dehydrogenase E1 component subunit alpha: pdhA (KJK41_02305), pdhA (KJK41_08400); pyruvate dehydrogenase E1 component subunit beta: KJK41_08405.
Step 2: 2-(alpha-Hydroxyethyl)thiamine diphosphate + Enzyme N6-(lipoyl)lysine <=> [Dihydrolipoyllysine-residue acetyltransferase] S-acetyldihydrolipoyllysine + Thiamin diphosphate (R03270, EC 1.2.4.1). Catalysed by pyruvate dehydrogenase E1 component subunit alpha: pdhA; pyruvate dehydrogenase E1 component subunit beta: KJK41_08405.
Step 3: [Dihydrolipoyllysine-residue acetyltransferase] S-acetyldihydrolipoyllysine <=> Acetyl-CoA + Enzyme N6-(dihydrolipoyl)lysine. Acetyl-CoA + Enzyme N6-(dihydrolipoyl)lysine <=> CoA + [Dihydrolipoyllysine-residue acetyltransferase] S-acetyldihydrolipoyllysine (R02569, EC 2.3.1.12). Catalysed by pyruvate dehydrogenase E2 component (dihydrolipoyllysine-residue acetyltransferase): KJK41_02315, KJK41_08410.
  Alternative to steps 1-3: Pyruvate => Acetyl-CoA. Pyruvate + CoA + NAD+ <=> Acetyl-CoA + CO2 + NADH + H+ (R00209, EC 1.2.1.104). Catalysed by pyruvate dehydrogenase E1 component subunit alpha: pdhA; pyruvate dehydrogenase E1 component subunit beta: KJK41_08405; dihydrolipoyl dehydrogenase: lpdA (KJK41_14910), lpdA (KJK41_02320), lpdA (KJK41_08415); pyruvate dehydrogenase E2 component (dihydrolipoyllysine-residue acetyltransferase): KJK41_02315, KJK41_08410. Alternatively: 2 Reduced ferredoxin + Acetyl-CoA + CO2 + 2 H+ <=> 2 Oxidized ferredoxin + Pyruvate + CoA (R01196, EC 1.2.7.11). Catalysed by 2-oxoglutarate/2-oxoacid ferredoxin oxidoreductase subunit alpha: KJK41_09620; 2-oxoglutarate/2-oxoacid ferredoxin oxidoreductase subunit beta: KJK41_09625.
Step 4: Enzyme N6-(dihydrolipoyl)lysine <=> Enzyme N6-(lipoyl)lysine. Enzyme N6-(dihydrolipoyl)lysine + NAD+ <=> Enzyme N6-(lipoyl)lysine + NADH + H+ (R07618, EC 1.8.1.4). Catalysed by dihydrolipoyl dehydrogenase: lpdA.

## Phosphate acetyltransferase-acetate kinase pathway, acetyl-CoA => acetate (module M00579, complete in this genome)
Step 1: Acetyl-CoA <=> Acetyl phosphate. Acetyl-CoA + Orthophosphate <=> CoA + Acetyl phosphate (R00230, EC 2.3.1.8). Catalysed by phosphate acetyltransferase: pta (KJK41_21120).
Step 2: Acetyl phosphate <=> Acetate. ATP + Acetate <=> ADP + Acetyl phosphate (R00315, EC 2.7.2.1). Catalysed by acetate kinase: KJK41_16880.

## Further reactions
  Oxaloacetate <=> (S)-Malate. (S)-Malate + NAD+ <=> Oxaloacetate + NADH + H+ (R00342, EC 1.1.1.37). Catalysed by malate dehydrogenase: mdh (KJK41_16745).
  Phosphoenolpyruvate => Pyruvate. ATP + Pyruvate <=> ADP + Phosphoenolpyruvate (R00200, EC 2.7.1.40). Catalysed by pyruvate kinase: pyk (KJK41_16770).
  Pyruvate => Acetyl phosphate. Pyruvate + Orthophosphate + Oxygen <=> Acetyl phosphate + Hydrogen peroxide + CO2 (R00207, EC 1.2.3.3). Catalysed by pyruvate oxidase: KJK41_12410, KJK41_03050.
  Acetate <=> Acetyl adenylate. ATP + Acetate <=> Diphosphate + Acetyl adenylate (R00316, EC 6.2.1.1). Catalysed by acetyl-CoA synthetase: KJK41_16930, acsA (KJK41_17000).
  Acetyl adenylate <=> Acetyl-CoA. Acetyl adenylate + CoA <=> AMP + Acetyl-CoA (R00236, EC 6.2.1.1). Catalysed by acetyl-CoA synthetase: KJK41_16930, acsA.
  Acetyl-CoA => Acetoacetyl-CoA. 2 Acetyl-CoA <=> CoA + Acetoacetyl-CoA (R00238, EC 2.3.1.9). Catalysed by acetyl-CoA C-acetyltransferase: KJK41_14715, KJK41_20990, KJK41_07365.
  Acetyl-CoA => (S)-Malate. (S)-Malate + CoA <=> Acetyl-CoA + H2O + Glyoxylate (R00472, EC 2.3.3.9). Catalysed by malate synthase: KJK41_11530.
  (S)-Malate <=> Pyruvate. (S)-Malate + NAD+ <=> Pyruvate + CO2 + NADH + H+ (R00214, EC 1.1.1.38). Catalysed by malate dehydrogenase (oxaloacetate-decarboxylating): KJK41_16795.
  Pyruvate => Oxaloacetate. ATP + Pyruvate + HCO3- <=> ADP + Orthophosphate + Oxaloacetate (R00344, EC 6.4.1.1). Catalysed by pyruvate carboxylase: pyc (KJK41_08525).
  Acetyl-CoA => Malonyl-CoA. ATP + Acetyl-CoA + HCO3- <=> ADP + Orthophosphate + Malonyl-CoA (R00742, EC 6.4.1.2). Catalysed by acetyl-CoA carboxylase, biotin carboxylase subunit: accC (KJK41_15010), KJK41_08700; acetyl-CoA carboxylase carboxyl transferase subunit alpha: accA (KJK41_16780); acetyl-CoA carboxylase carboxyl transferase subunit beta: accD (KJK41_16785); acetyl-CoA carboxylase biotin carboxyl carrier protein: accB (KJK41_15015), KJK41_08705.
  Acetyl-CoA => alpha-Isopropylmalate. alpha-Isopropylmalate + CoA <=> Acetyl-CoA + 3-Methyl-2-oxobutanoic acid + H2O (R01213, EC 2.3.3.13). Catalysed by 2-isopropylmalate synthase: KJK41_02375.
  (R)-Lactate => Pyruvate. (R)-Lactate + 2 Ferricytochrome c <=> Pyruvate + 2 Ferrocytochrome c + 2 H+ (R00197, EC 1.1.2.4). Catalysed by D-lactate dehydrogenase (cytochrome): KJK41_06115.
  Oxaloacetate <=> Phosphoenolpyruvate. ATP + Oxaloacetate <=> ADP + Phosphoenolpyruvate + CO2 (R00341, EC 4.1.1.49). Catalysed by phosphoenolpyruvate carboxykinase (ATP): pckA (KJK41_17320).
  Phosphoenolpyruvate => Pyruvate. Nucleoside triphosphate + Pyruvate <=> NDP + Phosphoenolpyruvate (R02320, EC 2.7.1.40). Catalysed by pyruvate kinase: pyk.
  (S)-Malate <=> Fumarate. (S)-Malate <=> Fumarate + H2O (R01082, EC 4.2.1.2). Catalysed by fumarate hydratase, class I: KJK41_03185; fumarate hydratase, class II: fumC (KJK41_06955).
  (S)-Malate <=> Oxaloacetate. (S)-Malate + FAD <=> Oxaloacetate + FADH2 (R01257, EC 1.1.5.4). Catalysed by malate dehydrogenase (quinone): KJK41_21585.
  (S)-Lactate <=> Pyruvate. (S)-Lactate + NAD+ <=> Pyruvate + NADH + H+ (R00703, EC 1.1.1.27). Catalysed by L-lactate dehydrogenase: KJK41_06670.
  Acetaldehyde <=> Acetate. Acetaldehyde + NAD+ + H2O <=> Acetate + NADH + H+ (R00710, EC 1.2.1.3). Catalysed by aldehyde dehydrogenase (NAD+): KJK41_17780, KJK41_02250.
  Acetaldehyde <=> Acetate. Acetaldehyde + NADP+ + H2O <=> Acetate + NADPH + H+ (R00711, EC 1.2.1.-). Catalysed by aldehyde dehydrogenase: KJK41_17810.
  Ethanol <=> Acetaldehyde. Ethanol + NAD+ <=> Acetaldehyde + NADH + H+ (R00754, EC 1.1.1.1). Catalysed by alcohol dehydrogenase: KJK41_12630; S-(hydroxymethyl)glutathione dehydrogenase / alcohol dehydrogenase: KJK41_10160, KJK41_03485, KJK41_04415.
  (R)-S-Lactoylglutathione => (R)-Lactate. (R)-S-Lactoylglutathione + H2O <=> Glutathione + (R)-Lactate (R01736, EC 3.1.2.6). Catalysed by hydroxyacylglutathione hydrolase: KJK41_15205.
  Methylglyoxal => Pyruvate. Methylglyoxal + NAD+ + H2O <=> Pyruvate + NADH + H+ (R00203, EC 1.2.1.22). Catalysed by lactaldehyde dehydrogenase / glycolaldehyde dehydrogenase: aldA (KJK41_02640).
  Methylglyoxal <=> (S)-Lactaldehyde. (S)-Lactaldehyde + NADP+ <=> Methylglyoxal + NADPH + H+ (R02260, EC 1.1.1.283). Catalysed by methylglyoxal/glyoxal reductase: KJK41_06730.
  (S)-Lactaldehyde => (S)-Lactate. (S)-Lactaldehyde + NAD+ + H2O <=> (S)-Lactate + NADH + H+ (R01446, EC 1.2.1.22). Catalysed by lactaldehyde dehydrogenase / glycolaldehyde dehydrogenase: aldA.

## Modules complete in this genome
  Phosphate acetyltransferase-acetate kinase pathway, acetyl-CoA => acetate (M00579)
  Pyruvate oxidation, pyruvate => acetyl-CoA (M00307)
